# Lipopolysaccharide biosynthesis - Leptospirillum sp. Group II
KEGG pathway leg00540
Organism: Leptospirillum sp. Group II (Prokaryotes > Bacteria > Nitrospirota > Leptospirillum)
Genes are placed on KEGG's reference pathway by orthology. The organism may not use every step.
Class: Metabolism > Glycan biosynthesis and metabolism

KDO2-lipid A biosynthesis, Raetz pathway, LpxL-LpxM type (module M00060, partly present)
1) UDP-N-acetyl-alpha-D-glucosamine => UDP-3-O-(3-hydroxytetradecanoyl)-N-acetylglucosamine. (3R)-3-Hydroxytetradecanoyl-[acyl-carrier protein] + UDP-N-acetyl-alpha-D-glucosamine <=> Acyl-carrier protein + UDP-3-O-(3-hydroxytetradecanoyl)-N-acetylglucosamine (R04567, EC 2.3.1.129). Catalysed by UDP-N-acetylglucosamine acyltransferase: ABH19_07015, ABH19_07410.
2) UDP-3-O-(3-hydroxytetradecanoyl)-N-acetylglucosamine => UDP-3-O-(3-hydroxytetradecanoyl)-D-glucosamine. UDP-3-O-(3-hydroxytetradecanoyl)-N-acetylglucosamine + H2O <=> UDP-3-O-(3-hydroxytetradecanoyl)-D-glucosamine + Acetate (R04587, EC 3.5.1.108). Catalysed by UDP-3-O-[3-hydroxymyristoyl] N-acetylglucosamine deacetylase: ABH19_13380.
3) UDP-3-O-(3-hydroxytetradecanoyl)-D-glucosamine => UDP-2,3-bis(3-hydroxytetradecanoyl)glucosamine. UDP-3-O-(3-hydroxytetradecanoyl)-D-glucosamine + (3R)-3-Hydroxytetradecanoyl-[acyl-carrier protein] <=> UDP-2,3-bis(3-hydroxytetradecanoyl)glucosamine + Acyl-carrier protein (R04550, EC 2.3.1.191). Catalysed by UDP-3-O-[3-hydroxymyristoyl] glucosamine N-acyltransferase: ABH19_07420.
4) UDP-2,3-bis(3-hydroxytetradecanoyl)glucosamine => Lipid X. UDP-2,3-bis(3-hydroxytetradecanoyl)glucosamine + H2O <=> UMP + Lipid X (R04549, EC 3.6.1.54). Catalysed by UDP-2,3-diacylglucosamine hydrolase: ABH19_07405.
5) UDP-2,3-bis(3-hydroxytetradecanoyl)glucosamine + Lipid X => Lipid A disaccharide. UDP-2,3-bis(3-hydroxytetradecanoyl)glucosamine + Lipid X <=> UDP + Lipid A disaccharide (R04606, EC 2.4.1.182). Catalysed by lipid-A-disaccharide synthase: ABH19_07395.
6) Lipid A disaccharide => 2,3,2'3'-Tetrakis(3-hydroxytetradecanoyl)-D-glucosaminyl-1,6-beta-D-glucosamine 1,4'-bisphosphate. Reaction R04657. No gene is listed for this step.
7) 2,3,2'3'-Tetrakis(3-hydroxytetradecanoyl)-D-glucosaminyl-1,6-beta-D-glucosamine 1,4'-bisphosphate => 3-Deoxy-D-manno-octulosonyl-lipid IV(A). 2,3,2'3'-Tetrakis(3-hydroxytetradecanoyl)-D-glucosaminyl-1,6-beta-D-glucosamine 1,4'-bisphosphate + CMP-3-deoxy-D-manno-octulosonate <=> 3-Deoxy-D-manno-octulosonyl-lipid IV(A) + CMP (R04658, EC 2.4.99.12). Catalysed by 3-deoxy-D-manno-octulosonic-acid transferase: ABH19_07345.
8) 3-Deoxy-D-manno-octulosonyl-lipid IV(A) => KDO2-lipid IVA. 3-Deoxy-D-manno-octulosonyl-lipid IV(A) + CMP-3-deoxy-D-manno-octulosonate <=> KDO2-lipid IVA + CMP (R05074, EC 2.4.99.13). Catalysed by 3-deoxy-D-manno-octulosonic-acid transferase: ABH19_07345.
9) KDO2-lipid IVA => Lauroyl-KDO2-lipid IV(A). Dodecanoyl-[acyl-carrier protein] + KDO2-lipid IVA <=> Lauroyl-KDO2-lipid IV(A) + Acyl-carrier protein (R05146, EC 2.3.1.241). Catalysed by Kdo2-lipid IVA lauroyltransferase/acyltransferase: ABH19_07335.
10) Lauroyl-KDO2-lipid IV(A) => KDO2-lipid A. Reaction R05075. No gene is listed for this step.

Further reactions
- Octadecanoyl-[acyl-carrier protein] + H. pylori KDO2-lipid IVA <=> Stearoyl-KDO2-lipid IVA + Acyl-carrier protein (R12193, EC 2.3.1.-). Catalysed by Kdo2-lipid IVA lauroyltransferase/acyltransferase: ABH19_07335.
- 3-Deoxy-D-manno-octulosonyl-lipid IV(A) + CMP-3-deoxy-D-manno-octulosonate <=> Di[3-deoxy-D-manno-octulosonyl]-lipid IV(A) + CMP (R06285, EC 2.4.99.13). Catalysed by 3-deoxy-D-manno-octulosonic-acid transferase: ABH19_07345.

Other genes on the map
- ABH19_07305: hypothetical protein [K02841; EC 2.4.99.23]
- ABH19_07280: hypothetical protein [K02843; EC 2.4.99.24]
